Organism: Panicum hallii
Source: MapMan bin assignment (PLAZA 5.0)

Genes assigned to this bin (1):
- Pahal.1G080400

MapMan bin: DNA damage response > photoreactivation > 6-4-type photolyase (UVR3)
Identifier: 14.9.1
Parent bin: DNA damage response > photoreactivation
